Exchange and demand reactions in synthetic bacterium JCVI-Syn3A
Subsystem of mmsyn_V5_bmb_sw_exnh3_06 (c-mayer/ECMproject), a genome-scale metabolic model of synthetic bacterium JCVI-Syn3A. It holds 72 reactions.

Boundary reactions, cytosol, leaves the system: Biomass: total.

Boundary reactions, extracellular space, leaves the system: L-Lactate; Pyruvate; Acetate; CO2; H+; H2O; Acetaldehyde; Formate.

Boundary reactions, extracellular space, enters the system: Tetra-L-alanine; Tetra-L-asparagine; Tetra-L-leucine; Tetra-L-glutamine; Tetra-L-histidine; Tetra-L-lysine; Tetra-L-proline; Tetra-L-phenylalanine; Tetra-L-threonine; Tetra-L-tryptophan; Tetra-L-tyrosine; Tetra-L-valine; Tetra-L-serine; Tetra-L-methionine; Glycine; L-Alanine; L-Arginine; L-Asparagine; L-Aspartate; L-Cysteine; L-Glutamate; L-Glutamine; L-Histidine; L-Isoleucine; L-Leucine; L-Lysine; L-Methionine; L-Phenylalanine; L-Proline; L-Serine; L-Threonine; L-Tryptophan; L-Tyrosine; L-Valine; Deoxycytidine; fatty acid; 5-formyltetrahydrofolate; D-Glucose; Glycerol; Guanine; Nicotinate; Phosphate; O2; riboflavin; Uracil; Deoxyuridine; Thymidine; Adenosine; Deoxyadenosine; Guanosine; Deoxyguanosine; CoA; pyridoxal phosphate; thiamin diphosphate; cholesterol; triacylglycerol; Sodium; Potassium; Magnesium; Calcium; Chloride; spermine.

Boundary reactions, extracellular space, both ways: NH3.